A KEGG organism pathway
Organism: Tessaracoccus aquimaris (Prokaryotes > Bacteria > Actinomycetota > Tessaracoccus)
Genes are placed on KEGG's reference pathway by orthology. The organism may not use every step.

[Genes]
- BW730_01450: tRNA-Met [K14230]
- BW730_04685: tRNA-Met [K14230]
- BW730_07010: tRNA-Met [K14230]
- BW730_10025: chaperonin GroL [K04077; EC 5.6.1.7]
- BW730_11680: chaperonin GroL [K04077; EC 5.6.1.7]

This pathway is Integrated stress response (ISR) signaling pathway - Tessaracoccus aquimaris.
KEGG pathway tes04156
Class: Cellular Processes > Cell growth and death
